# Coenzyme metabolism > iron-sulfur cluster assembly machineries > plastidial SUF system > assembly phase > SUF-D component

Organism: Cyanidioschyzon merolae
Source: MapMan bin assignment (Mercator4 X4, Ensembl Plants 39)

Genes assigned to this bin (1):
- CYME_CMH006C (unknown protein involving with Iron-Sulfur proteins SufD)

Identifier: 7.11.1.1.4
Parent bin: Coenzyme metabolism > iron-sulfur cluster assembly machineries > plastidial SUF system > assembly phase
